Organism: Halogeometricum limi. Proteins placed by automatic annotation (unreviewed entries).

Sub-pathway: L-histidine from 5-phospho-alpha-D-ribose 1-diphosphate
Step 1 of 9: ATP phosphoribosyltransferase (EC 2.4.2.17). Genes: hisG (SAMN04488124_0285, A0A1I6FTU4)
  1-(5-phospho-beta-D-ribosyl)-ATP + diphosphate = 5-phospho-alpha-D-ribose 1-diphosphate + ATP [RHEA:18473]
Step 2 of 9: phosphoribosyl-ATP diphosphatase (EC 3.6.1.31). Genes: hisE (SAMN04488124_0577, A0A1I6FZ65)
  1-(5-phospho-beta-D-ribosyl)-ATP + H2O = 1-(5-phospho-beta-D-ribosyl)-5'-AMP + diphosphate + H(+) [RHEA:22828]
Step 3 of 9: phosphoribosyl-AMP cyclohydrolase (EC 3.5.4.19). Genes: hisI (SAMN04488124_0068, A0A1I6FQS7)
  1-(5-phospho-beta-D-ribosyl)-5'-AMP + H2O = 1-(5-phospho-beta-D-ribosyl)-5-[(5-phospho-beta-D-ribosylamino)methylideneamino]imidazole-4-carboxamide [RHEA:20049]
Step 4 of 9: 1-(5-phosphoribosyl)-5-[(5-phosphoribosylamino)methylideneamino]imidazole-4-carboxamide isomerase (EC 5.3.1.16). Genes: hisA (SAMN04488124_0063, A0A1I6FQ91)
  1-(5-phospho-beta-D-ribosyl)-5-[(5-phospho-beta-D-ribosylamino)methylideneamino]imidazole-4-carboxamide = 5-[(5-phospho-1-deoxy-D-ribulos-1-ylimino)methylamino]-1-(5-phospho-beta-D-ribosyl)imidazole-4-carboxamide [RHEA:15469]
Step 5 of 9: imidazole glycerol-phosphate synthase (EC 4.3.2.10). Genes: hisF (SAMN04488124_1566, A0A1I6GUT4)
  5-[(5-phospho-1-deoxy-D-ribulos-1-ylimino)methylamino]-1-(5-phospho-beta-D-ribosyl)imidazole-4-carboxamide + L-glutamine = D-erythro-1-(imidazol-4-yl)glycerol 3-phosphate + 5-amino-1-(5-phospho-beta-D-ribosyl)imidazole-4-carboxamide + L-glutamate + H(+) [RHEA:24793]
Step 5 of 9: imidazole glycerol-phosphate synthase (EC 4.3.2.10); glutaminase (EC 3.5.1.2). Genes: hisH (SAMN04488124_0590, A0A1I6FZD9)
  5-[(5-phospho-1-deoxy-D-ribulos-1-ylimino)methylamino]-1-(5-phospho-beta-D-ribosyl)imidazole-4-carboxamide + L-glutamine = D-erythro-1-(imidazol-4-yl)glycerol 3-phosphate + 5-amino-1-(5-phospho-beta-D-ribosyl)imidazole-4-carboxamide + L-glutamate + H(+) [RHEA:24793]
  L-glutamine + H2O = L-glutamate + NH4(+) [RHEA:15889]
Step 6 of 9: imidazoleglycerol-phosphate dehydratase (EC 4.2.1.19). Genes: hisB (SAMN04488124_0060, A0A1I6FQ74)
  D-erythro-1-(imidazol-4-yl)glycerol 3-phosphate = 3-(imidazol-4-yl)-2-oxopropyl phosphate + H2O [RHEA:11040]
Step 7 of 9: histidinol-phosphate transaminase (EC 2.6.1.9). Genes: hisC (SAMN04488124_1250, A0A1I6GME4)
  L-histidinol phosphate + 2-oxoglutarate = 3-(imidazol-4-yl)-2-oxopropyl phosphate + L-glutamate [RHEA:23744]
Step 8 of 9: histidinol-phosphatase (EC 3.1.3.15). Genes: SAMN04488124_2341 (A0A1I6HKD3)
  L-histidinol phosphate + H2O = L-histidinol + phosphate [RHEA:14465]
Step 9 of 9: histidinol dehydrogenase (EC 1.1.1.23). Genes: hisD (SAMN04488124_2738, A0A1I6I2R5), SAMN04488124_3034 (A0A1I6ICB2)
  L-histidinol + 2 NAD(+) + H2O = L-histidine + 2 NADH + 3 H(+) [RHEA:20641]

Pathway: L-histidine biosynthesis (amino-acid biosynthesis) in Halogeometricum limi.
